Path2Models BMID000000142512: Sulfur metabolism
Organism: Cucumis sativus
8 reactions and 23 genes.
The model assigns no subsystems; reactions are grouped by the KEGG pathway of their KEGG reaction, so a group may be only a fragment of its pathway. Arrows are two-way because the pipeline did not curate directions.

- H(+) + 3'-phosphoadenosine-5'-phosphosulfate + ADP ⇌ adenosine 5'-phosphosulfate + ATP in the intracellular. ATP:adenylylsulfate 3'-phosphotransferase (EC 2.7.1.25), encoded by LOC101204217 or LOC101204776 or LOC101217416 or LOC101218495 or LOC101221111 or 101224484 or LOC101204881 or LOC101205596 or LOC101212119 or LOC101215869 or 101230340.
- H(+) + ATP + sulfate ⇌ diphosphate(3-) + adenosine 5'-phosphosulfate in the intracellular. ATP:sulfate adenylyltransferase (EC 2.7.7.4), encoded by LOC101217416 or LOC101218495 or LOC101221111.
- H2O + 3'-phosphoadenosine-5'-phosphosulfate ⇌ adenosine 5'-phosphosulfate + phosphate in the intracellular. 3'-Phospho-5'-adenylyl sulfate 3'-phosphohydrolase (EC 3.1.3.7), encoded by LOC101204881 or LOC101205596 or LOC101212119 or LOC101215869 or 101230340 or LOC101204217 or LOC101204776 or LOC101217416 or LOC101218495 or LOC101221111 or 101224484.
- H(+) + sulfate + ADP ⇌ adenosine 5'-phosphosulfate + phosphate in the intracellular. ADP:sulfate adenylyltransferase (EC 2.7.7.5), encoded by LOC101217416 or LOC101218495 or LOC101221111.
- H2O + adenosine 5'-phosphosulfate ⇌ 2 H(+) + AMP + sulfate in the intracellular. Adenylylsulfate sulfohydrolase (EC 3.6.2.1), encoded by LOC101217416 or LOC101218495 or LOC101221111.
- H2O + dioxygen + HSO(3)(-) ⇌ H(+) + hydrogen peroxide + sulfate in the intracellular. Sulfite:oxygen oxidoreductase (EC 1.8.3.1), encoded by LOC101214714.
- acetate + L-cysteine zwitterion ⇌ O-acetyl-L-serine zwitterion + hydrogen sulfide in the intracellular. O3-acetyl-L-serine:hydrogen-sulfide 2-amino-2-carboxyethyltransferase (EC 2.5.1.47, 2.5.1.49, 2.5.1.65, 4.2.99.8), encoded by LOC101212693 or LOC101216270 or LOC101216623 or LOC101218606 or LOC101218750 or 101229988 or 101232065 or 101232135.
- CoA + O-acetyl-L-serine zwitterion ⇌ acetyl-CoA(4-) + L-serine in the intracellular. acetyl-CoA:L-serine O-acetyltransferase (EC 2.3.1.30), encoded by LOC101213467 or LOC101214580 or 101231382.

Genes: LOC101217416, LOC101218495, LOC101221111, LOC101204217, LOC101204776, 101224484, LOC101204881, LOC101205596, LOC101212119, LOC101215869, 101230340, LOC101212693, LOC101216270, LOC101216623, LOC101218606, LOC101218750, 101229988, 101232065, 101232135, LOC101213467, LOC101214580, 101231382, LOC101214714